RNA processing > organelle machinery > pre-mRNA splicing > mitochondrial RNA splicing > group-II intron splicing > splicing factor (mTERF)
Saccharum spontaneum, MapMan bin assignment (PLAZA 5.0)

Identifier: 16.11.4.2.1.5
Parent bin: RNA processing > organelle machinery > pre-mRNA splicing > mitochondrial RNA splicing > group-II intron splicing

Genes assigned to this bin (3):
- Sspon.04G0002080-1A
- Sspon.04G0002080-2B
- Sspon.04G0002080-3C
